Lipid A biosynthesis in Minwuia IMCC3009

Genome GCF_029909415.1 (Alphaproteobacteria); 8 of 9 orthologous groups present.

- LpxA, Acyl-[acyl carrier protein]--UDP-N-acetylglucosamine O-acyltransferase (COG1043; EC 2.3.1.129): QGV55_RS14305 (WP_281016109.1, 268 aa)
  a (3R)-hydroxyacyl-[ACP] + UDP-N-acetyl-alpha-D-glucosamine = a UDP-3-O-[(3R)-3-hydroxyacyl]-N-acetyl-alpha-D-glucosamine + holo-[ACP]
- LpxC, UDP-3-O-acyl-N-acetylglucosamine deacetylase (COG0774; EC 3.5.1.108): QGV55_RS13315 (WP_281016301.1, 301 aa)
  a UDP-3-O-[(3R)-3-hydroxyacyl]-N-acetyl-alpha-D-glucosamine + H2O = a UDP-3-O-[(3R)-3-hydroxyacyl]-alpha-D-glucosamine + acetate
- LpxD, UDP-3-O-[3-hydroxymyristoyl] glucosamine N-acyltransferase (COG1044; EC 2.3.1.191): QGV55_RS02000 (WP_281018546.1, 207 aa), QGV55_RS14315 (WP_281016107.1, 343 aa)
  a UDP-3-O-[(3R)-3-hydroxyacyl]-alpha-D-glucosamine + a (3R)-hydroxyacyl-[ACP] = a UDP-2-N,3-O-bis[(3R)-3-hydroxyacyl]-alpha-D-glucosamine + holo-[ACP] + H(+)
- LpxB, Lipid A disaccharide synthetase (COG0763; EC 2.4.1.182): QGV55_RS14295 (WP_281016111.1, 389 aa)
  a lipid X + a UDP-2-N,3-O-bis[(3R)-3-hydroxyacyl]-alpha-D-glucosamine = a lipid A disaccharide + UDP + H(+)
- LpxK, Tetraacyldisaccharide-1-P 4'-kinase (Lipid A 4'-kinase) (COG1663; EC 2.7.1.130): QGV55_RS08890 (WP_281017176.1, 340 aa)
  a lipid A disaccharide + ATP = a lipid IVA + ADP + H(+)
- KdsA, 3-deoxy-D-manno-octulosonic acid (KDO) 8-phosphate synthase (COG2877; EC 2.5.1.55): QGV55_RS07875 (WP_281017378.1, 286 aa)
  D-arabinose 5-phosphate + phosphoenolpyruvate + H2O = 3-deoxy-alpha-D-manno-2-octulosonate-8-phosphate + phosphate
- KdsB, CMP-2-keto-3-deoxyoctulosonic acid synthetase (COG1212; EC 2.7.7.38): QGV55_RS13790 (WP_281016207.1, 247 aa)
  3-deoxy-alpha-D-manno-oct-2-ulosonate + CTP = CMP-3-deoxy-beta-D-manno-octulosonate + diphosphate
- KdtA, 3-deoxy-D-manno-octulosonic-acid transferase (COG1519; EC 2.4.99.12;EC 2.4.99.13): QGV55_RS08885 (WP_281017177.1, 425 aa)
  a lipid IVA + CMP-3-deoxy-beta-D-manno-octulosonate = an alpha-Kdo-(2->6)-lipid IVA + CMP + H(+); an alpha-Kdo-(2->6)-lipid IVA + CMP-3-deoxy-beta-D-manno-octulosonate = an alpha-Kdo-(2->4)-alpha-Kdo-(2->6)-lipid IVA + CMP + H(+)
Not found in this genome: LpxP (COG1560)
